Ligand: SIRPB2
Organism: Macaca mulatta

Receptors in cell-cell communication lists:
1. CD47: listed by ConnectomeDB2025; inferred from the human pair; PMID 15383453